Protein biosynthesis > translation elongation > eEF1 aminoacyl-tRNA binding factor activity > eEF1B eEF1A-GDP-recycling complex
Medicago truncatula, MapMan bin assignment (PLAZA 5.0)

Identifier: 17.5.1.2
Parent bin: Protein biosynthesis > translation elongation > eEF1 aminoacyl-tRNA binding factor activity
Child terms with annotated genes: Protein biosynthesis > translation elongation > eEF1 aminoacyl-tRNA binding factor activity > eEF1B eEF1A-GDP-recycling complex > component eEF1B-beta/-delta (4); Protein biosynthesis > translation elongation > eEF1 aminoacyl-tRNA binding factor activity > eEF1B eEF1A-GDP-recycling complex > component eEF1B-gamma (3)

Protein biosynthesis > translation elongation > eEF1 aminoacyl-tRNA binding factor activity > eEF1B eEF1A-GDP-recycling complex > component eEF1B-beta/-delta (4):
Medtr2g461200, Medtr5g088685, Medtr4g019610, Medtr5g088660

Protein biosynthesis > translation elongation > eEF1 aminoacyl-tRNA binding factor activity > eEF1B eEF1A-GDP-recycling complex > component eEF1B-gamma (3):
- Medtr4g134770
- Medtr3g058940
- Medtr2g005570
